DNA replication - Diospyros lotus (date-plum)
KEGG pathway dlt03030
Organism: Diospyros lotus (date-plum) (Eukaryotes > Plants > Eudicots > Ebony family)
Projected from a reference pathway through KEGG orthologs, so not all of it need apply to this organism.
Only part of this genome's gene assignments is listed here.
Class: Genetic Information Processing > Replication and repair

[Genes]
- 127805998: DNA replication licensing factor MCM5 [K02209; EC 5.6.2.3]
- 127793586: DNA replication licensing factor MCM7 [K02210; EC 5.6.2.3]
- 127802330: DNA replication licensing factor MCM4 [K02212; EC 5.6.2.3]
- 127803371: DNA polymerase alpha subunit A [K02320; EC 2.7.7.7]
- 127796292: DNA polymerase alpha subunit B [K02321]
- 127800417: DNA polymerase epsilon catalytic subunit A-like isoform X1 [K02324; EC 2.7.7.7]
- 127807777: DNA polymerase epsilon subunit B [K02325; EC 2.7.7.7]
- 127806430: DNA polymerase II subunit B4 [K02326; EC 2.7.7.7]
- 127799508: DNA polymerase delta catalytic subunit [K02327; EC 2.7.7.7]
- 127789108: DNA polymerase delta small subunit [K02328]
- 127811873: DNA polymerase I A, chloroplastic/mitochondrial-like [K02335; EC 2.7.7.7]
- 127796223: DNA replication licensing factor MCM2 [K02540; EC 5.6.2.3]
- 127792787: DNA replication licensing factor MCM3 [K02541; EC 5.6.2.3]
- 127795986: DNA replication licensing factor MCM6 [K02542; EC 5.6.2.3]
- 127813178: DNA primase small subunit [K02684; EC 2.7.7.102]
- 127810661: DNA primase large subunit [K02685]
- 127793863: single-stranded DNA-binding protein, mitochondrial isoform X1 [K03111]
- 127792615: uncharacterized protein LOC127792615 [K03504]
- 127797699: uncharacterized protein LOC127797699 [K03505]
- 127801230: flap endonuclease 1 isoform X1 [K04799; EC 3.1.-.-]
- 127810658: flap endonuclease 1-like isoform X1 [K04799; EC 3.1.-.-]
- 127796457: proliferating cell nuclear antigen [K04802]
- 127806128: LOW QUALITY PROTEIN: proliferating cell nuclear antigen [K04802]
- 127789741: replication protein A 70 kDa DNA-binding subunit B-like [K07466]
- 127806653: replication protein A 70 kDa DNA-binding subunit A [K07466]
- 127813578: replication protein A 70 kDa DNA-binding subunit A-like [K07466]
- 127787011: replication protein A 32 kDa subunit A-like [K10739]
- 127806286: replication protein A 32 kDa subunit A-like isoform X1 [K10739]
- 127789697: replication protein A 14 kDa subunit B-like [K10740]
- 127814129: DNA replication ATP-dependent helicase/nuclease Dna2 [K10742; EC 5.6.2.3, 3.1.-.-]
- 127796733: ribonuclease H2 subunit A [K10743; EC 3.1.26.4]
- 127786643: ribonuclease H2 subunit B [K10744]
- 127807533: ribonuclease H2 subunit C [K10745]
- 127806982: DNA ligase 1-like isoform X1 [K10747; EC 6.5.1.1, 6.5.1.6, 6.5.1.7]
- 127797113: replication factor C subunit 1 [K10754]
- 127808820: replication factor C subunit 2 [K10755]
- 127812525: replication factor C subunit 2 [K10755]
- 127801425: uncharacterized protein LOC127801425 isoform X1 [K10756]
- 127804952: uncharacterized protein LOC127804952 [K10756]
- 127806229: replication factor C subunit 3 isoform X1 [K10756]
- 127808120: replication factor C subunit 5 [K10756]
